Traes_5BL_F258582BB targets (part 2 of 4)
Triticum aestivum, PlantRegMap

Genes with the motif in their promoter, continued:
Traes_7AS_64449CE5F, Traes_4AL_316A6A39E, Traes_7DL_2291E9C59, Traes_5BS_0689D61CC, Traes_2BS_5C5698050, EPlTAEG00000009232, EPlTAEG00000000964, TRAES3BF182600010CFD_g, Traes_7DS_833BCFCAF, Traes_4DL_36728AE97, Traes_5DL_CCD3729E1, Traes_1DS_BBB781C9F, Traes_5AS_B457907E9, Traes_6DL_5378E3D11, Traes_5DL_7B1A9F025, Traes_5AL_9FA113D1E, TRAES3BF088300010CFD_RG, Traes_2AL_45CEAFCF2, Traes_7AS_F0E3A819F, EPlTAEG00000006413, Traes_2DS_01D75F7C6, Traes_3DL_D9B7FFFA0, Traes_5AL_CD8AEA412, Traes_4BS_EE048CC01, Traes_7DL_3D00F89CD1,
Traes_5AL_236D13B4E, Traes_7AS_2BB950094, TRAES3BF051600080CFD_g, EPlTAEG00000002628, Traes_7BL_D59317D4E, Traes_3AL_6E3EE5DCF, EPlTAEG00000008392, Traes_1AL_00A8A2030, Traes_4DS_DCFA35650, Traes_1DL_BB7630B9E, Traes_5AL_89B430546, Traes_6BL_6AADEE374, Traes_2BL_C7BAE105B, Traes_4BS_68FA4409B, Traes_7DS_BD778D8E0, Traes_3AL_C2E5DB1B6, EPlTAEG00000003503, Traes_5DL_8F82C44E2, Traes_5BS_72BC6F7D4, Traes_6AL_00EDAC7DB, Traes_2AS_55338905E, Traes_4AL_AF3BE0639, Traes_2AL_8EB9C1313, Traes_2AL_B10494993, EPlTAEG00000009253,
Traes_4DL_7A1A968EF, EPlTAEG00000000437, EPlTAEG00000008381, Traes_5AS_7394863FC, Traes_1AL_5649DA7B9, EPlTAEG00000007213, Traes_1DL_6F940B8A7, Traes_2BL_FF5FDADC4, TRAES3BF067800030CFD_g, Traes_4AS_4935EA969, Traes_6AS_D68761CF8, Traes_7AS_949015F98, EPlTAEG00000007643, Traes_5BL_68F8D5FF1, Traes_5AL_519AAF666, Traes_7AS_7518142CD, Traes_1BL_91B1BCB59, Traes_3AL_FD03F67241, TRAES3BF069700050CFD_g, Traes_7AS_35A00D228, Traes_2AL_5DC1B4A0F, Traes_4DL_8C2C2ADD4, Traes_3AS_08BA76752, Traes_7AL_D0933302E1, Traes_2DS_5C8AFBF1E,
TRAES3BF064800210CFD_g, TRAES3BF054400010CFD_g, Traes_5AL_8E6EED13B, EPlTAEG00000006985, TRAES3BF043500030CFD_TG, Traes_2BS_EAEF7762A, Traes_6BL_6DA46D493, Traes_1BS_8F922CA93, Traes_1AS_0A15E1A3D, Traes_6AS_62C3F99C5, EPlTAEG00000002410, EPlTAEG00000002657, Traes_7DS_6DCCD45B2, Traes_7AL_27C5998BF, Traes_1AL_A970EBB27, Traes_7BS_3FE10DB62, Traes_6AS_9AC3A8369, TRAES3BF092000220CFD_g, EPlTAEG00000009455, TRAES3BF085200010CFD_g, Traes_6DL_45CF6C854, Traes_5AL_57591CE41, EPlTAEG00000000038, Traes_6DS_F5F703FE2, Traes_3DL_2C2D73C68,
Traes_7BS_C6097D877, EPlTAEG00000004006, EPlTAEG00000008307, Traes_7DS_0DF366DCB, Traes_5DL_B4FD479FB, Traes_3DL_0FC936FC6, Traes_3AS_ABE1029B8, Traes_7BS_2D1A0EE27, TRAES3BF128500060CFD_g, Traes_3DL_B5606DC1C, Traes_6AS_F21C0072B1, Traes_2DL_355E90C65, Traes_1AS_820E7A548, Traes_2DS_2132DCCCC, TRAES3BF276100080CFD_g, Traes_7AL_9138C61DB, Traes_2AS_B9226E720, Traes_6AL_997401645, Traes_3AS_7CD4832F2, Traes_4BL_2D34597CF, Traes_2AL_054360BDD, Traes_5AS_33A86266A, Traes_2BL_09184B677, EPlTAEG00000000284, Traes_3AL_7F6DCF073,
Traes_5AS_049A22D30, Traes_6DL_E6254AC97, Traes_2DL_BBC49B973, EPlTAEG00000000816, Traes_7DS_3E0641CD5, EPlTAEG00000001076, EPlTAEG00000002063, Traes_6AS_25F3EA61F, Traes_7BS_403DA58AA, Traes_5DL_F7C61A149, Traes_2AL_4887B8D8D, Traes_6BL_66FD0EC1D, Traes_5BL_4FFD33840, TRAES3BF155700020CFD_g, TRAES3BF066200010CFD_g, Traes_5BL_25F331957, Traes_1BL_31105367B, Traes_1AL_D51DB1D81, Traes_5BL_61B271999, Traes_5AS_1AF2F2938, Traes_1DS_2D7318549, Traes_4AL_A16C554221, EPlTAEG00000005758, Traes_5BL_4FFD338401, Traes_6AL_C7D2C37F4,
Traes_6AL_7B562D11A, Traes_6BS_28E564827, Traes_3AL_8D9325CAF, TRAES3BF070700060CFD_g, Traes_2BL_739936686, Traes_7AL_597A08292, Traes_5BL_1625E3789, Traes_7DL_7DBDF8038, EPlTAEG00000005305, EPlTAEG00000004459, Traes_2BL_86D6445F6, Traes_6DL_CD7C3EDDE, Traes_7AS_89D49F177, Traes_7BL_D95AFEC59, Traes_2DS_1C74CDB67, Traes_1AS_B7E1EBBEE, Traes_5DS_4EBE5360A, Traes_2BL_B9B93D597, Traes_1BS_EC27CC4EA, TRAES3BF013000030CFD_g, Traes_2DL_8990D79A0, Traes_2BL_C75302233, Traes_5AL_573A5EEC3, Traes_6BL_9762E8C64, Traes_2BS_263869C54,
Traes_7AS_A847FA24F, Traes_1AS_BDECE97A5, Traes_1BL_627D564A9, Traes_3DL_D9F92232E, Traes_2DS_1500B6F52, Traes_7DS_0AB5BFE95, Traes_4AL_179419852, Traes_1DL_3D09A5CEA, Traes_1BL_92D564942, EPlTAEG00000006618, Traes_7DL_7B14EECCB, Traes_7DL_48DC7A61A, Traes_1AS_160484949, Traes_7AS_44272563D, Traes_4DL_779A0CAE9, Traes_6AS_91194988A, Traes_3AS_148D8CC36, Traes_2BL_A34360A6C, EPlTAEG00000007353, TRAES3BF014300010CFD_g, TRAES3BF089000170CFD_g, Traes_5BL_77D6FBFEA, Traes_1AL_D46291CE2, Traes_3DS_767DC2DEB, Traes_4DL_C391B3DBF,
Traes_7DS_C63F313E9, Traes_5BL_CC0599BAF, EPlTAEG00000000419, Traes_1BS_E5708F6AA, EPlTAEG00000000832, Traes_6BL_BCFC4A7F8, Traes_3AL_BFBDB5789, Traes_3AS_3EE486D91, Traes_5BL_E628D4C95, Traes_2AS_2836AF501, Traes_5AL_368C2C13A, Traes_7DS_32EFB7CD0, Traes_2AL_0B700BD0B, Traes_5BL_88B51484A, Traes_7AS_185E3E15E, Traes_7AS_8123257BA, Traes_3DL_6165564FD, EPlTAEG00000002991, Traes_6DL_1B3FC466A, Traes_2AL_F68D162A8, Traes_7DL_EF8A95CB3, Traes_6BS_C7BF687C2, Traes_3DS_41BFC7115, Traes_4DL_F6EE422FA, Traes_7BL_A201C1A091,
Traes_7AS_A2A92893C, Traes_5BL_4AE1169D1, Traes_4AL_DDA45F0401, EPlTAEG00000005074, Traes_2DS_4281100B7, Traes_2BS_3834D0527, TRAES3BF005100080CFD_NCG, Traes_6AL_F774BD97D, Traes_4BS_2EA81743E1, Traes_6AS_3134A2278, Traes_5BL_D18A62129, Traes_2DL_CE65BDD4C, Traes_5AL_FFA3A0686, EPlTAEG00000002881, Traes_6DL_8C5C24A39, Traes_5DS_E6F70A971, EPlTAEG00000000382, Traes_7AS_5642C761D, EPlTAEG00000008541, Traes_5DL_5A1887C5F, Traes_5BL_547E26013, Traes_1BS_A91580A151, Traes_4AL_53EED1B26, Traes_3DL_801E89185, Traes_5BL_744718112,
Traes_4BS_15E05CE63, Traes_7AS_8949B3B7E, Traes_5DL_39A15FAEC, Traes_1AL_9486BAD8C, Traes_2AL_507BEFA86, Traes_4BS_9765C2234, Traes_3DS_1866F6C9A, Traes_4AL_2E2B125F6, Traes_4AL_7D1F02B2F, Traes_1DL_393D4454B, Traes_5DL_E482A7B18, Traes_7AL_05778CC85, Traes_4AL_A1D089370, Traes_5BL_B8C3AE4A5, Traes_4BS_276BA2B3E, Traes_4BL_91271B91E, EPlTAEG00000001953, Traes_6BL_7CE1BB4AE, Traes_6AS_87FF4E604, Traes_7BL_B1F96F91E, Traes_5BL_990D22FED1, Traes_7AS_5F301E4E3, Traes_4DL_6787E0674, Traes_4AS_305AC9BFD, TRAES3BF006600060CFD_g,
Traes_5BL_C41169E6A, Traes_7BL_89DDE4EF9, Traes_2DS_489826DD0, Traes_2BS_16EF7B45A, Traes_2BS_B6A0CB7F7, Traes_1AL_D9F29F40C, EPlTAEG00000005000, TRAES3BF080100040CFD_g, Traes_7BS_B0B99788D, Traes_5BL_8B61FD7F2, Traes_7DL_F552D122D, Traes_1AL_45D4FF995, Traes_2DS_CA3DACCBD, Traes_5DS_3D0E0BC00, Traes_6DL_97AE6CBA5, EPlTAEG00000003386, Traes_3DL_304C8DD67, Traes_2BL_09A8A7A8A, TRAES3BF099700010CFD_g, Traes_2AL_A89C84073, Traes_6AS_DDB21D69F, TRAES3BF028100020CFD_g, Traes_4DL_CA9577D11, Traes_5DL_243735D6C, Traes_2AS_CDCF93F99,
Traes_1AL_B55CC2568, TRAES3BF019300040CFD_g, Traes_5DL_6205A8CCD, Traes_3AL_3D5C860FD, Traes_5BL_2AF6C41B5, Traes_5DL_BF8B2E6D8, Traes_5DL_1544B365B, Traes_2AS_FA2D64C88, Traes_5AL_FD1216172, Traes_4BL_F1FE29573, Traes_2BS_B1ECF1DB0, Traes_5BL_29C66862B, Traes_7AL_9226F1EE7, Traes_5DL_591007F59, Traes_6BL_FF88222F6, Traes_2AS_25C93FD291, Traes_3DL_515DF2F4E, Traes_5DS_7EA171D66, Traes_1AL_65A99675F, Traes_4AL_429683D72, TRAES3BF074000010CFD_g, Traes_5DL_BDDD63886, Traes_4BS_05D2F0613, Traes_6BS_5C281F303, Traes_3AS_E9FE9CC57,
Traes_6DS_F85055326, Traes_1BL_8FABA743F, Traes_2AL_1C6430D2C, Traes_3DL_BC767AA4B, Traes_7BL_D0C698467, Traes_1AS_2889F3614, Traes_5DL_DC720C4C0, Traes_2BL_BEFBDF48E1, Traes_1BL_5777D2F35, Traes_6AS_488661D45, TRAES3BF168600100CFD_g, Traes_7DS_204714684, EPlTAEG00000007924, Traes_1BS_F120D5302, Traes_5DL_4A322226E, Traes_7DS_640399FC8, Traes_1AL_28AB59A4C, Traes_6BL_2077548C0, Traes_5AL_669973CCB, Traes_1DS_F6581FAB6, Traes_5AL_A0F50CD71, Traes_7DS_F39A5C793, Traes_1AL_B049D8AA4, Traes_3AL_EDE2F13E1, Traes_3AS_6D7A4CE6C,
Traes_2BL_25A916388, Traes_2BL_10AC5A9F7, Traes_7BL_F8019BFE6, Traes_5BL_909C78B37, Traes_6AL_482A3CB90, Traes_1BL_C63DC54B6, Traes_7BL_D3BB88ECD, EPlTAEG00000010168, TRAES3BF066000110CFD_g, Traes_7AL_E53E3615D, TRAES3BF044500010CFD_g, Traes_1BL_964766D0B, TRAES3BF058400040CFD_g, Traes_5DL_F0D3764AE, Traes_1BS_180C966C9, Traes_7AL_060F5996C, Traes_5DL_8D9F66356, TRAES3BF090400110CFD_g, Traes_5BL_3A44A29D2, Traes_6BL_C34F29436, EPlTAEG00000000769, EPlTAEG00000003926, EPlTAEG00000003355, Traes_4DL_3249E6EC1, Traes_1BL_70F8A18EE,
Traes_1BS_9AD3B3BE2, TRAES3BF061600010CFD_g, Traes_5DS_62F9AB3D0, EPlTAEG00000004727, Traes_3DL_CEC45D099, EPlTAEG00000005509, Traes_6DL_E2931FB0F, Traes_7BL_07CC0B6EF, Traes_6AS_13F1FB61C, Traes_5BL_3367D4BA2, Traes_2BL_414099283, Traes_2DS_A181DDC76, TRAES3BF045500350CFD_g, EPlTAEG00000008045, Traes_7AL_7FFADE56C, TRAES3BF046600020CFD_g, Traes_2DS_9DC4D07BB, Traes_6AS_A4768153B, Traes_5BL_1D07AA86C, Traes_1DL_8F7356527, Traes_4BS_9E3DC85E4, Traes_2AL_59F8B3462, Traes_1BL_5FDEF274D, EPlTAEG00000006358, EPlTAEG00000000813,
Traes_4AL_8D6A610BE, Traes_6DL_18FD1D21F, Traes_1BL_27DA1DC89, Traes_5BL_8A11183FD, EPlTAEG00000005812, Traes_2AL_ED3A12792, Traes_5DS_FDEFA1A84, Traes_7AS_0F06B16DE, Traes_2AS_E85666827, Traes_5AL_06FC92C3B, Traes_2BL_2352B053C, Traes_5DL_D314E9749, Traes_5AL_91B7023C7, Traes_6DL_CC4F209FA, Traes_2AL_D4ACA1580, Traes_4DS_9A9D9B5EC, Traes_5AL_B17E46F87, Traes_6BL_0706A2F98, Traes_3B_F86EE5128, EPlTAEG00000009643, Traes_1AL_D14E918FD, Traes_7AL_D30FC7DFF, EPlTAEG00000001819, Traes_5BL_21461019D, TRAES3BF061100020CFD_g,
Traes_2AS_CA3457465, Traes_6BS_3B777AAC7, EPlTAEG00000007524, Traes_6BL_41763EF07, Traes_4DL_54A5AC741, Traes_1DL_42FD0EC43, Traes_6DL_4B7BEF6E5, EPlTAEG00000002081, Traes_2BS_41613B19C, Traes_2AL_CF3ED6421, Traes_1DL_A5FD05D0B, Traes_5DL_9101D5AEC, Traes_4AS_36CB7931F, TRAES3BF032700080CFD_g, Traes_7BS_A1FF05DE4, Traes_3DL_A9B29A8A1, Traes_7DL_946F0EBBA, Traes_5DS_0BA535C11, Traes_3DS_4742163EB, Traes_6AS_BB47E0741, EPlTAEG00000004749, Traes_4BL_8BE3C5B6A, Traes_4DS_D196094A6, Traes_3DL_124E9694D, TRAES3BF274800010CFD_g,
Traes_5AS_BBB41162C, EPlTAEG00000007609, Traes_1AL_954898895, Traes_3AS_5D68A2214, Traes_7AS_2E2E1CD40, Traes_5DL_05CD500AF, EPlTAEG00000007173, Traes_5BL_C62FF9999, Traes_5DL_B10237CBB, Traes_1DS_52F1D5B80, Traes_5DL_DFE049526, Traes_1AL_A8C52986E, Traes_1DS_AAED6F7F3, Traes_2DS_9C04B8F4B, Traes_5AL_4588BD7B6, Traes_3B_D6CE2B369, Traes_5BL_D58B8A023, Traes_7AS_CE85DC6A4, Traes_7AL_88E62840F, Traes_3AL_354BA85BB, Traes_4DL_F27734B15, Traes_4AL_FBEB7DBB6, TRAES3BF067500020CFD_g, Traes_5AS_3184764DE, Traes_1DL_EED669F6A1,
Traes_5BS_4F6BE642E, Traes_6BS_FB06D4612, EPlTAEG00000008605, Traes_5BL_054434680, EPlTAEG00000005395, Traes_1AS_2B2592C11, Traes_7AL_6101D9D76, Traes_4BS_80A5A4F08, Traes_5DL_68847A847, EPlTAEG00000003357, Traes_1BL_1DC733937, EPlTAEG00000009412, EPlTAEG00000006982, Traes_5DS_663FC5702, Traes_2BL_BAA399B94, EPlTAEG00000001293, Traes_3AS_77794D3E0, TRAES3BF065400280CFD_g, Traes_4DL_543F44480, TRAES3BF037800020CFD_g, Traes_4AL_66AAE9193, Traes_1BL_35C0B2A74, Traes_1BL_5C7C06485, Traes_5DL_E65A9FF9B, Traes_4AS_92C7A6FEF1,
TRAES3BF056800050CFD_g, Traes_4AS_4EC8658B4, Traes_4AL_1E9C37327, Traes_3AL_FD03F6724, EPlTAEG00000005630, EPlTAEG00000007260, Traes_2BL_BEDBF4677, Traes_6AS_D32275D6C, Traes_3AL_6A9CA50E4, EPlTAEG00000006252, Traes_3DS_A00AB336F, Traes_5BL_9C474D79A, Traes_2AS_15B9A044C, Traes_1BL_FE86EABF5, Traes_7BL_979C4A803, Traes_2AS_0806C7C621, Traes_3AS_BE7BDF575, Traes_6BL_D154DD546, Traes_6BL_F03DF2949, Traes_3AS_55934A5B8, Traes_1AL_BB3D071F8, Traes_2BS_7CBF55D5C, EPlTAEG00000004515, TRAES3BF052000020CFD_g, TRAES3BF007600010CFD_TG,
Traes_5AL_317F1D8A8, EPlTAEG00000004308, Traes_2BS_D8674BBA9, Traes_3AL_0FE65F4A0, EPlTAEG00000001126, Traes_3AS_EA8B17C8D, Traes_5AL_A767FDC45, Traes_6DL_84B2604E5, EPlTAEG00000005438, EPlTAEG00000004582, Traes_1BL_325C1AB97, Traes_5BL_705500B45, Traes_1AS_D6FFAC991, Traes_2BL_5FD0F5883, EPlTAEG00000002969, Traes_5BL_990D22FED, Traes_6AL_632C91D16, TRAES3BF007600060CFD_g, Traes_1BL_0BF094CC5, Traes_4AL_291072FA8, Traes_7BS_5C2B52D38, Traes_5AL_F013240B3, Traes_1BL_914F834BA, Traes_1AS_1651021E5, Traes_7DL_FE2E6DC94,
Traes_2AL_2EF2DA86F1, Traes_4AL_343B5D587, Traes_2BS_CC782D96D, Traes_2AL_D93C7A430, Traes_1DL_659B8D905, Traes_7BS_B2B2B5D1A, Traes_4BS_B141A3E2E, Traes_3DL_1825C1F9E, Traes_3DL_1028CA135, Traes_6BL_49FC138B5, Traes_5DS_C8143B6F5, Traes_2BL_749EEE1301, Traes_6DL_0BBFD317E, Traes_4AL_B7076F544, EPlTAEG00000009119, Traes_5DS_6CBA32EA1, Traes_4AL_C62943637, Traes_2BL_408E05890, Traes_6AL_0B47FED35, Traes_4DL_B02F1227D, Traes_4BS_4FA650E55, Traes_3B_A3E263CF3, Traes_4BL_EE67C6282, Traes_1BS_9495B49F3, Traes_4DL_30D9B0865,
Traes_2AL_F764F6D1E, Traes_3DL_A515D882E, Traes_6BS_9880F4344, Traes_7BL_22CF70F5D, Traes_5DL_5B423AA28, EPlTAEG00000009030, TRAES3BF042100060CFD_g, Traes_5BS_023AB8CF3, Traes_7AS_4946983A4, Traes_2DL_2BD5F1B061, Traes_5BL_7F231B432, TRAES3BF005100070CFD_NCG, EPlTAEG00000008390, Traes_6AS_1DF64FDDC, Traes_2BL_F3EE344D7, TRAES3BF044700010CFD_g, Traes_3DS_107284F32, EPlTAEG00000008388, Traes_1DL_839557F8A, Traes_7DL_360499698, Traes_3AS_CC6CD4CCD, Traes_5BL_5F3CC20BC, Traes_2BL_5BBCBA531, Traes_7BS_56792E2C8, Traes_5AL_75E6A2F69,
Traes_4BS_D1FD72D6B, TRAES3BF061100030CFD_g, Traes_1AL_5555CDBAC, Traes_6AS_6B3D67135, Traes_7BL_C46BC291C, Traes_7BL_9D7867AB8, Traes_7BS_D44BF9961, TRAES3BF110100080CFD_g, Traes_6AS_7ACD8E491, Traes_2BL_0E6107013, Traes_1BL_F6204D641, Traes_1BL_830BE4A71, Traes_7DL_4D1447B6A, Traes_6BL_A00C1BCE1, Traes_4AL_26ABBF35D, Traes_1DL_163D00647, EPlTAEG00000008586, Traes_3AL_9213CC5AB, Traes_7AL_16DE994DE, TRAES3BF077300100CFD_g, Traes_2AS_8FC5E41D6, Traes_5DL_19CF37E84, Traes_4BS_B7583C9C0, Traes_6AL_38CA44F2F, Traes_1AL_7DDB6D362,
Traes_6BS_8623F45E9, Traes_3AL_0C7CB044E, Traes_4DL_D0D33BCA3, Traes_4AS_49B7C03AA, Traes_2BS_2D3BDFFB2, Traes_4BS_4829B3B4A, TRAES3BF062000030CFD_g, Traes_6AL_2D6B1391C, Traes_7DL_C8947E753, Traes_3DL_BD52F0DE9, Traes_2BL_370AE211F, Traes_4BL_AD7DC3185, Traes_4BL_988B89682, Traes_6AL_904D2D9AB, Traes_3DS_0BF5D3869, Traes_4BL_2909317CC, Traes_5DL_16264667A, Traes_5AL_71D431978, Traes_6DS_9CD7CD0AB, TRAES3BF169000100CFD_g, Traes_4BL_1D834DF7C, Traes_5BL_72367F4FA, Traes_5BL_64C8EB461, Traes_1AS_23DF839AF, Traes_3AL_30A9DFC2D,
TRAES3BF002700010CFD_g, Traes_6DL_513D2129F, Traes_6DS_EA270CD85, Traes_6BL_804978C0C, Traes_7BL_EE497B451, Traes_7DS_2BF9F77CA, Traes_3DL_D59F480B6, Traes_1AS_DD0497955, Traes_7BL_72399789E, Traes_2DL_1227A48DF, Traes_4DL_E2026E81F, EPlTAEG00000009438, Traes_2AS_CD170CE8C, Traes_7AL_4835DC1DE, Traes_7DL_7213DE8AF, Traes_1BL_91A98E876, Traes_7DS_CDF069696, EPlTAEG00000007276, Traes_7AS_185697107, Traes_4BL_260C515BF, EPlTAEG00000008075, Traes_2DL_C57674309, Traes_2BS_ECB89174C, Traes_5DS_918947860, Traes_6BL_CD7294266,
Traes_1AL_36750809D, Traes_2DL_CCB710B20, Traes_5AS_2BDDAC590, Traes_6DS_0FE79FF07, EPlTAEG00000005228, Traes_2DS_B4168D8AF, Traes_1AS_1F1C7CCF8, Traes_5AS_9937DABBA, Traes_2DS_8EF644D00, Traes_2DL_2A132B33C, Traes_7DL_2E2B0F661, Traes_1AL_CC827E5C6, EPlTAEG00000007658, Traes_4DS_85A8882841, TRAES3BF016700030CFD_g, Traes_7AS_EDD0BBEFC, EPlTAEG00000005829, Traes_1AL_A2CED32B7, Traes_3DL_6C3B44E32, Traes_2BS_5A3F0F7D3, Traes_7AL_39170D700, Traes_7BS_13E7CF3B6, Traes_5DL_4E9E50667, Traes_4DL_FFD22A8D7, Traes_5BL_0194534D9,
Traes_6DL_2BA26E6A2, Traes_7BL_6BDA2FFAF, TRAES3BF186800020CFD_g, Traes_1AL_C5B0D565C, Traes_7DS_255467ED9, Traes_4AS_BB6F6B4E9, Traes_3DL_0999C8DF4, EPlTAEG00000006281, Traes_1DL_190A51F6D, Traes_6BL_84CD6D925, Traes_1AL_D10D533C3, Traes_3DS_BB7306A01, Traes_6DL_F5F606951, EPlTAEG00000003574, Traes_4DL_CCBEC734A, Traes_5AL_9C03C779C, Traes_5BL_ECD97BE50, Traes_6DS_C309A6CCA, Traes_4AS_39E74A03A, TRAES3BF265800070CFD_g, Traes_6AL_D899E28BA, EPlTAEG00000009231, Traes_1AL_285CB61AE, Traes_4AS_4348EDC8F, Traes_5AS_2FCBD347D,
Traes_2BS_B85F252CA, Traes_3AL_E15419B88, Traes_6BS_37C76B2C1, TRAES3BF066000040CFD_g, Traes_2DL_F7EC1D1A0, Traes_6DL_D8C9E421C, TRAES3BF089600080CFD_g, Traes_7BL_CADA931D8, Traes_3DL_F1CFFFAAA, Traes_2DL_3557098A3, TRAES3BF114300030CFD_g, Traes_6BS_AB67CA6B9, Traes_6BL_3EC464D6F, Traes_6AS_0F0809F96, Traes_2AL_69B85C1DF, EPlTAEG00000005506, Traes_6AS_E2498176A, Traes_4AL_EF6EC3389, Traes_4BS_CBBA8D8D1, EPlTAEG00000000076, Traes_2AS_B8622D527, EPlTAEG00000006491, Traes_5BL_8E1A52A4F, Traes_3AL_0B227DC1A, Traes_5DL_DD957BA6D,
EPlTAEG00000000774, Traes_4AL_F9A80D06F, Traes_5DS_16F0F7275, Traes_2DS_F56C81F55, Traes_5DS_95E437E9D, Traes_2BS_EC6C444E1, Traes_5AS_4B8974198, Traes_6DS_0A1181845, Traes_1AS_48C0D5BA4, Traes_2DL_AA13E16C9, Traes_7DS_91E2FC8E8, Traes_6AS_6CEC64DAC, TRAES3BF045900030CFD_g, Traes_4BS_233289BB6, TRAES3BF136600120CFD_g, Traes_5AL_E97939490, Traes_3AS_0D233DB25, Traes_5BL_39E24046D, EPlTAEG00000002551, TRAES3BF051600070CFD_g, Traes_5BL_0B6F4D56C, TRAES3BF052700410CFD_g, Traes_4BL_DB01D1CC1, Traes_7BS_8BC7A786C, TRAES3BF036000070CFD_g,
Traes_2AS_3381A39C6, Traes_6AL_6E13BE581, Traes_4AL_55C12FFDC, EPlTAEG00000009245, Traes_4DS_FD243828E, Traes_1BS_FB3E0601A, Traes_2AS_15562C23D, Traes_4DL_96DE6B661, Traes_4BL_48FA0485E, Traes_4DL_AE039EE10, Traes_1BS_D52125F85, EPlTAEG00000005091, Traes_7BL_B7B87B322, Traes_7AS_376CD50EA, Traes_7DL_208961165, EPlTAEG00000007002, Traes_3AL_3B13012AD, Traes_3AL_150454456, Traes_2DS_8318AD213, Traes_1AL_BF8F944293, EPlTAEG00000008945, Traes_6DS_3BB60CF91, Traes_2BL_7D8D06323, Traes_6DL_CEF5C41BD, EPlTAEG00000003758,
Traes_3DL_21D40DA5A, Traes_2DL_68508A71C, Traes_5AL_CBEC2B9AD, Traes_3AL_8ABE22931, Traes_1BS_527ED00B9, Traes_4BS_FEE8D71CC, Traes_5DL_B9B118287, Traes_2BL_5BBC2B35B, Traes_7DS_8C637FF32, TRAES3BF017100040CFD_g, Traes_3AL_8101D37BF, Traes_7DS_0F8FB5991, Traes_7AS_36125D156, Traes_2DL_0DF79FB00, Traes_5DS_A6452E33E, TRAES3BF048900030CFD_g, Traes_7DS_FDA52FAB5, Traes_4BL_27B9E4CE6, Traes_1BS_C5FD21521, TRAES3BF058200030CFD_g, Traes_2BL_6552196A1, Traes_1BL_4DA2A0088, EPlTAEG00000004439, Traes_1DL_B850156AF, Traes_5DL_B27E96B65,
Traes_4BL_FE82E5C44, Traes_5BL_F6A325D18, Traes_6AS_1BF082306, Traes_2BL_F1DD7DE44, EPlTAEG00000001958, TRAES3BF008800020CFD_g, TRAES3BF035000130CFD_g, Traes_4AS_6740A0426, Traes_5AL_F8FDAC215, Traes_7BL_4D2E7212D, Traes_2AS_BA10BE764, Traes_2BL_1C9C425E7, Traes_5BL_D52EA18C81, Traes_3DS_7AA61B232, Traes_4BL_89CD8DB7D, Traes_6BS_BEF96C9B9, EPlTAEG00000000457, Traes_6AS_AC24F31A6, Traes_5AL_20913135C, Traes_7AS_6BF0071BA, Traes_2BL_60BB309AA, Traes_6AS_39170D700, Traes_2DS_5DD589A3D, Traes_5BS_69DA4536A, TRAES3BF142600040CFD_g,
Traes_3AL_7741152E8, Traes_6BL_0826C51BF, Traes_3DL_A466BAECF, Traes_2DL_DE4E10CE3, Traes_2AL_B76812C5E, TRAES3BF090700020CFD_g, Traes_5AL_0529A9BB0, Traes_2BS_554DCF1CE, Traes_3AS_84C1AD7F2, Traes_7DS_927865EC2, Traes_4DS_6D27A2331, Traes_6BS_E1BD7C8E9, TRAES3BF168400260CFD_g, Traes_7AS_65C26F914, Traes_2DL_670BAAB0F, EPlTAEG00000010002, Traes_5BL_0851323D6, EPlTAEG00000002218, TRAES3BF066100060CFD_g, Traes_2AL_27580E224, Traes_1DL_ADD527F26, Traes_1DL_E73619FF6, Traes_6DS_AA14DE460, Traes_7BL_B20B3AD18, EPlTAEG00000001621,
Traes_6BL_51A18A82E, EPlTAEG00000010183, Traes_6AS_AF2053B40, TRAES3BF072400150CFD_g, EPlTAEG00000004743, Traes_4BS_FE945D2FC, Traes_6BS_5750B6593, Traes_7AS_83D84A674, Traes_3DS_8876C7C0D, EPlTAEG00000000059, Traes_5AL_1765846C0, TRAES3BF043500050CFD_g, Traes_5AL_C8E02CBF1, Traes_3AS_42421B9A3, EPlTAEG00000005678, Traes_1BL_91AE5E638, TRAES3BF088400030CFD_RG, Traes_2BL_379150424, EPlTAEG00000008161, Traes_6BL_7040A3E0C, Traes_7AS_CFE4AA5A6, TRAES3BF094400050CFD_g, Traes_2BL_7CD79735B, Traes_1DS_07CA2F6AE, Traes_3DL_DB4F4CB29,
Traes_1DL_8E42DD294, EPlTAEG00000003670, Traes_2AL_42F1ED262, TRAES3BF100100050CFD_g, Traes_7BL_55901A131, Traes_6DL_FE9866F011, Traes_7AL_27D6A6CD1, Traes_7AS_DEDCD66A2, Traes_4AL_BDFA97C42, Traes_7DL_4E7722640, Traes_7AS_55C7C4970, Traes_7DS_69444D63F, Traes_2AL_82A6DA5B7, Traes_2BL_7FA223B2B, Traes_4BS_F4FF740B9, Traes_5DL_26351A867, Traes_1DL_6CC9245FE, Traes_7BS_4B3521967, TRAES3BF146700090CFD_g, EPlTAEG00000008812, Traes_5BL_AE6D54F4B, Traes_6BS_55F1BC206, Traes_3AS_EBE8B21C3, Traes_1BL_A970C9186, Traes_7DS_91647DECC,
Traes_2DS_977F19A7D, Traes_6BL_75B0276B5, Traes_6BL_1B2D0A6D2, Traes_4AL_E57064EF0, Traes_2BL_04F30838B, Traes_2AL_4130E8962, Traes_1BS_F4F9924F5, Traes_2DL_437FFAD8D, Traes_5AL_77D6692CC, Traes_7DL_C9F7513F4, Traes_2DL_A276B3EEF1, Traes_2DS_F48FCA068, Traes_1BL_917AB0D4B, EPlTAEG00000001729, Traes_6DS_33149A110, Traes_2AS_B68F928B3, EPlTAEG00000002009, Traes_2DL_93F7BF28A, EPlTAEG00000006709, Traes_6AS_CE1E13DAF, Traes_2DL_6E74B8CF7, Traes_4BS_9F6752230, Traes_4AL_399C228CE, EPlTAEG00000008942, Traes_6BS_4B4E9338A,
Traes_3AS_E779B900B, EPlTAEG00000008820, Traes_7AS_3985EF8D4, Traes_5BS_EB9178D55, Traes_2DS_EFEB01929, Traes_2AS_8D7326365, Traes_4BS_29F45C2B0, Traes_4BS_4D7C0E7F8, Traes_6BL_3BA70941F, Traes_5BS_2FEE2EAFF, Traes_7BL_5A5A096A41, TRAES3BF030100070CFD_g, Traes_7AS_9EA45F185, Traes_3DS_5035537F1, Traes_4AL_808FA8967, Traes_7BL_50143FC15, Traes_1DL_3F0E728E0, Traes_6AL_0D0674B4C, Traes_4AL_EB092D6261, Traes_5BL_35A6B4387, Traes_5BL_490D17BF3, Traes_7DL_279521E6B, Traes_2DL_E153C9239, Traes_7BL_0F5AF0279, Traes_4AL_F7C99D5B9,
Traes_2DL_3E0454529, Traes_2AL_42B045FBC, Traes_4BL_A632599AF, TRAES3BF027900030CFD_g, Traes_4AL_0C44C35BE, TRAES3BF021900080CFD_g, Traes_3B_9769B2425, Traes_7BL_55D573A6F, Traes_5DL_AA55FBE2C, Traes_4BS_848DC99B5, EPlTAEG00000003957, Traes_2DS_92E0E4CE8, Traes_4DL_BB4D6F40A, Traes_1DL_5BAB0B6BC, Traes_3DS_CBCF485B3, Traes_4AS_508327B36, Traes_4DL_15C81179A, Traes_5BL_7771BF1EA, EPlTAEG00000007012, Traes_5BL_DF15C98EB, Traes_2AL_AAD8D4641, Traes_1AS_2DB776E19, Traes_4AL_942AB76AE, Traes_6BL_6CEA1D75C1, Traes_3AS_A553F2D3A,
Traes_2BS_7F1B09113, Traes_2BL_FEE68EF64, Traes_4AL_42B00DD28, Traes_1DS_DFDB26666, Traes_7BS_20C7EAD4A, Traes_5DL_DFB3C019B, EPlTAEG00000001424, Traes_1AS_C10C60219, Traes_5AL_6FF5E7E6F, Traes_5DL_A8BEFB5BB, Traes_5DS_8655BACD4, Traes_7DL_E98317691, Traes_2BL_9B52972AE, EPlTAEG00000000786, Traes_6DL_961B6AFC5, Traes_1AL_254CA360E, Traes_4BL_2E7B3FC9C, TRAES3BF029300030CFD_g, Traes_1BS_1025650CD, EPlTAEG00000007511, EPlTAEG00000006025, Traes_1BL_5E6FB0425, Traes_2AS_FA70DB417, TRAES3BF001500010CFD_g, Traes_7BS_96AC64708
